EMBL GEMs Rubinisphaera brasiliensis DSM 5305: Transport, Outer Membrane
Organism: Rubinisphaera brasiliensis DSM 5305
7 reactions and 2 genes.
The model file names no subsystems; reactions are grouped by the subsystem or pathway that their identifiers have in BiGG, VMH, KEGG or MetaCyc, so a group may be only a fragment of its pathway.

1. Ketogluconate transport via diffusion  extracellular to periplasm
   2-Dehydro-D-gluconate [extracellular space] <=> 2-Dehydro-D-gluconate [periplasm]

2. 3,4DHBZt2
   3,4-Dihydroxybenzoate [extracellular space] <=> 3,4-Dihydroxybenzoate [periplasm]
   Genes: WP_013628009.1

3. Fe-enterobactin transport via ton system (extracellular)
   Fe-enterobactin [extracellular space] + H+ [periplasm] => H+ [cytosol] + Fe-enterobactin [periplasm]

4. 4-hydroxyphenylacetate transport via diffusion (extracellular to periplasm)
   4-Hydroxyphenylacetate [extracellular space] <=> 4-Hydroxyphenylacetate [periplasm]
   Genes: WP_041399641.1

5. KDO(2)-lipid IV A transport via vector (periplasm to extracellular)
   KDO(2)-lipid IV(A) [periplasm] => KDO(2)-lipid IV(A) [extracellular space]

6. Protoheme transport irreversible out via diffusion (periplasm to extracellular)
   Protoheme [periplasm] => Protoheme [extracellular space]

7. Salmochelin S4 Fe III transport via ton system extracellular
   H+ [periplasm] + Salmochelin-S4-Fe-III [extracellular space] => H+ [cytosol] + Salmochelin-S4-Fe-III [periplasm]